Putrescine degradation in Himantopus himantopus

Class: Amine and polyamine degradation. Proteins placed by automatic annotation (unreviewed entries).

Sub-pathway: N-acetylputrescine from putrescine
Step 1 of 1: diamine N-acetyltransferase (EC 2.3.1.57). Genes: Sat1 (HIMHIM_R13985, A0A7L1LHH4)
  an alkane-alpha,omega-diamine + acetyl-CoA = an N-acetylalkane-alpha,omega-diamine + CoA + H(+) [RHEA:11116]
  spermidine + acetyl-CoA = N(1)-acetylspermidine + CoA + H(+) [RHEA:28150]
  spermine + acetyl-CoA = N(1)-acetylspermine + CoA + H(+) [RHEA:33099]
